A KEGG organism pathway
Organism: Caldithrix abyssi (Prokaryotes > Bacteria > Calditrichota > Caldithrix)
Genes are placed on KEGG's reference pathway by orthology. The organism may not use every step.

Reaction sequence 1:
(1) Propanoyl-CoA => (S)-Methylmalonyl-CoA. ATP + Propanoyl-CoA + HCO3- <=> ADP + Orthophosphate + (S)-Methylmalonyl-CoA (R01859, EC 6.4.1.3). Catalysed by propionyl-CoA carboxylase beta subunit: Cabys_1887.
(2) (S)-Methylmalonyl-CoA <=> (R)-Methylmalonyl-CoA. (R)-Methylmalonyl-CoA <=> (S)-Methylmalonyl-CoA (R02765, EC 5.1.99.1). Catalysed by methylmalonyl-CoA/ethylmalonyl-CoA epimerase: Cabys_110.
(3) (R)-Methylmalonyl-CoA <=> Succinyl-CoA (R00833, EC 5.4.99.2). Catalysed by methylmalonyl-CoA mutase, N-terminal domain: Cabys_107, Cabys_1883; methylmalonyl-CoA mutase, C-terminal domain: Cabys_108, Cabys_1884.

Further reactions:
  L-Leucine <=> 4-Methyl-2-oxopentanoate. L-Leucine + 2-Oxoglutarate <=> 4-Methyl-2-oxopentanoate + L-Glutamate (R01090, EC 2.6.1.42). Catalysed by branched-chain amino acid aminotransferase: Cabys_656.
  4-Methyl-2-oxopentanoate + Thiamin diphosphate => 3-Methyl-1-hydroxybutyl-ThPP. 4-Methyl-2-oxopentanoate + Thiamin diphosphate <=> 3-Methyl-1-hydroxybutyl-ThPP + CO2 (R07601, EC 1.2.4.4). Catalysed by 2-oxoisovalerate dehydrogenase E1 component: Cabys_3508.
  3-Methyl-1-hydroxybutyl-ThPP + Enzyme N6-(lipoyl)lysine <=> [Dihydrolipoyllysine-residue (2-methylpropanoyl)transferase] S-(3-methylbutanoyl)dihydrolipoyllysine + Thiamin diphosphate (R07602, EC 1.2.4.4). Catalysed by 2-oxoisovalerate dehydrogenase E1 component: Cabys_3508.
  Enzyme N6-(dihydrolipoyl)lysine => Enzyme N6-(lipoyl)lysine. Enzyme N6-(dihydrolipoyl)lysine + NAD+ <=> Enzyme N6-(lipoyl)lysine + NADH + H+ (R07618, EC 1.8.1.4). Catalysed by dihydrolipoyl dehydrogenase: Cabys_3799, Cabys_78.
  3-Methylcrotonyl-CoA => 3-Methylglutaconyl-CoA. ATP + 3-Methylcrotonyl-CoA + HCO3- <=> ADP + Orthophosphate + 3-Methylglutaconyl-CoA (R04138, EC 6.4.1.4). Catalysed by 3-methylcrotonyl-CoA carboxylase beta subunit: Cabys_2404.
  3-Methylglutaconyl-CoA <=> (S)-3-Hydroxy-3-methylglutaryl-CoA. (S)-3-Hydroxy-3-methylglutaryl-CoA <=> 3-Methylglutaconyl-CoA + H2O (R02085, EC 4.2.1.18). Catalysed by methylglutaconyl-CoA hydratase: Cabys_2403.
  4-Methyl-2-oxopentanoate => 3-Methylbutanoyl-CoA. 4-Methyl-2-oxopentanoate + CoA + 2 Oxidized ferredoxin <=> 3-Methylbutanoyl-CoA + CO2 + 2 Reduced ferredoxin + H+ (R08566, EC 1.2.7.7). Catalysed by 2-oxoisovalerate ferredoxin oxidoreductase alpha subunit: Cabys_3126; 2-oxoisovalerate ferredoxin oxidoreductase beta subunit: Cabys_3127.
  3-Methyl-2-oxobutanoic acid + Thiamin diphosphate => 2-Methyl-1-hydroxypropyl-ThPP. 3-Methyl-2-oxobutanoic acid + Thiamin diphosphate <=> 2-Methyl-1-hydroxypropyl-ThPP + CO2 (R07599, EC 1.2.4.4). Catalysed by 2-oxoisovalerate dehydrogenase E1 component: Cabys_3508.
  2-Methyl-1-hydroxypropyl-ThPP + Enzyme N6-(lipoyl)lysine <=> [Dihydrolipoyllysine-residue (2-methylpropanoyl)transferase] S-(2-methylpropanoyl)dihydrolipoyllysine + Thiamin diphosphate (R07600, EC 1.2.4.4). Catalysed by 2-oxoisovalerate dehydrogenase E1 component: Cabys_3508.
  (S)-3-Methyl-2-oxopentanoic acid + Thiamin diphosphate => 2-Methyl-1-hydroxybutyl-ThPP. (S)-3-Methyl-2-oxopentanoic acid + Thiamin diphosphate <=> 2-Methyl-1-hydroxybutyl-ThPP + CO2 (R07603, EC 1.2.4.4). Catalysed by 2-oxoisovalerate dehydrogenase E1 component: Cabys_3508.
  Enzyme N6-(lipoyl)lysine + 2-Methyl-1-hydroxybutyl-ThPP => [Dihydrolipoyllysine-residue (2-methylpropanoyl)transferase] S-(2-methylbutanoyl)dihydrolipoyllysine + Thiamin diphosphate. 2-Methyl-1-hydroxybutyl-ThPP + Enzyme N6-(lipoyl)lysine <=> [Dihydrolipoyllysine-residue (2-methylpropanoyl)transferase] S-(2-methylbutanoyl)dihydrolipoyllysine + Thiamin diphosphate (R07604, EC 1.2.4.4). Catalysed by 2-oxoisovalerate dehydrogenase E1 component: Cabys_3508.
  (S)-2-Methylbutanoyl-CoA => 2-Methylbut-2-enoyl-CoA. (S)-2-Methylbutanoyl-CoA + Acceptor <=> 2-Methylbut-2-enoyl-CoA + Reduced acceptor (R03172, EC 1.3.8.5). Catalysed by short-chain 2-methylacyl-CoA dehydrogenase: Cabys_2853.
  2-Methylbut-2-enoyl-CoA => (2S,3S)-3-Hydroxy-2-methylbutanoyl-CoA. (2S,3S)-3-Hydroxy-2-methylbutanoyl-CoA <=> 2-Methylbut-2-enoyl-CoA + H2O (R04204, EC 4.2.1.17). Catalysed by 3-hydroxyacyl-CoA dehydrogenase / enoyl-CoA hydratase / 3-hydroxybutyryl-CoA epimerase: Cabys_292.
  (2S,3S)-3-Hydroxy-2-methylbutanoyl-CoA <=> 2-Methylacetoacetyl-CoA. (2S,3S)-3-Hydroxy-2-methylbutanoyl-CoA + NAD+ <=> 2-Methylacetoacetyl-CoA + NADH + H+ (R04203, EC 1.1.1.35). Catalysed by 3-hydroxyacyl-CoA dehydrogenase / enoyl-CoA hydratase / 3-hydroxybutyryl-CoA epimerase: Cabys_292.
  2-Methylacetoacetyl-CoA => Propanoyl-CoA + Acetyl-CoA. Propanoyl-CoA + Acetyl-CoA <=> CoA + 2-Methylacetoacetyl-CoA (R00927, EC 2.3.1.16). Catalysed by acetyl-CoA acyltransferase: Cabys_291.
  Acetyl-CoA <=> Acetoacetyl-CoA. 2 Acetyl-CoA <=> CoA + Acetoacetyl-CoA (R00238, EC 2.3.1.16, 2.3.1.9). Catalysed by acetyl-CoA C-acetyltransferase: Cabys_2387, Cabys_3014; acetyl-CoA acyltransferase: Cabys_291.
  Acetyl-CoA + Acetoacetyl-CoA => (S)-3-Hydroxy-3-methylglutaryl-CoA. (S)-3-Hydroxy-3-methylglutaryl-CoA + CoA <=> Acetyl-CoA + H2O + Acetoacetyl-CoA (R01978, EC 2.3.3.10). Catalysed by hydroxymethylglutaryl-CoA synthase: Cabys_2389.
  2-Methylpropanoyl-CoA => 2-Methylprop-2-enoyl-CoA. 2-Methylpropanoyl-CoA + Acceptor <=> 2-Methylprop-2-enoyl-CoA + Reduced acceptor (R02661, EC 1.3.8.5). Catalysed by short-chain 2-methylacyl-CoA dehydrogenase: Cabys_2853.
  2-Methylprop-2-enoyl-CoA => (S)-3-Hydroxyisobutyryl-CoA. 2-Methylprop-2-enoyl-CoA + H2O <=> (S)-3-Hydroxyisobutyryl-CoA (R04224, EC 4.2.1.17). Catalysed by 3-hydroxyacyl-CoA dehydrogenase / enoyl-CoA hydratase / 3-hydroxybutyryl-CoA epimerase: Cabys_292.
  (S)-3-Hydroxyisobutyrate <=> (S)-Methylmalonate semialdehyde. (S)-3-Hydroxyisobutyrate + NAD+ <=> (S)-Methylmalonate semialdehyde + NADH + H+ (R05066, EC 1.1.1.31). Catalysed by 3-hydroxyisobutyrate dehydrogenase: Cabys_793.
  (S)-Methylmalonate semialdehyde => Methylmalonate. (S)-Methylmalonate semialdehyde + NAD+ + H2O <=> Methylmalonate + NADH + H+ (R03869, EC 1.2.1.3). Catalysed by aldehyde dehydrogenase (NAD+): Cabys_1691.
  3-Methylcrotonyl-CoA <=> 3-Hydroxyisovaleryl-CoA. 3-Hydroxyisovaleryl-CoA <=> 3-Methylcrotonyl-CoA + H2O (R04137, EC 4.2.1.17). Catalysed by 3-hydroxyacyl-CoA dehydrogenase / enoyl-CoA hydratase / 3-hydroxybutyryl-CoA epimerase: Cabys_292.
  L-Valine <=> 3-Methyl-2-oxobutanoic acid. L-Valine + 2-Oxoglutarate <=> 3-Methyl-2-oxobutanoic acid + L-Glutamate (R01214, EC 2.6.1.42). Catalysed by branched-chain amino acid aminotransferase: Cabys_656.
  3-Methyl-2-oxobutanoic acid => 2-Methylpropanoyl-CoA. 3-Methyl-2-oxobutanoic acid + CoA + 2 Oxidized ferredoxin <=> 2-Methylpropanoyl-CoA + CO2 + 2 Reduced ferredoxin + H+ (R07160, EC 1.2.7.7). Catalysed by 2-oxoisovalerate ferredoxin oxidoreductase alpha subunit: Cabys_3126; 2-oxoisovalerate ferredoxin oxidoreductase beta subunit: Cabys_3127.
  (S)-3-Methyl-2-oxopentanoic acid => (S)-2-Methylbutanoyl-CoA. (S)-3-Methyl-2-oxopentanoic acid + CoA + 2 Oxidized ferredoxin <=> (S)-2-Methylbutanoyl-CoA + CO2 + 2 Reduced ferredoxin + H+ (R08567, EC 1.2.7.7). Catalysed by 2-oxoisovalerate ferredoxin oxidoreductase alpha subunit: Cabys_3126; 2-oxoisovalerate ferredoxin oxidoreductase beta subunit: Cabys_3127.
  L-Isoleucine <=> (S)-3-Methyl-2-oxopentanoic acid. L-Isoleucine + 2-Oxoglutarate <=> (S)-3-Methyl-2-oxopentanoic acid + L-Glutamate (R02199, EC 2.6.1.42). Catalysed by branched-chain amino acid aminotransferase: Cabys_656.

The pathway described above: Valine, leucine and isoleucine degradation - Caldithrix abyssi
KEGG pathway caby00280
Class: Metabolism > Amino acid metabolism
